MapMan bin: Protein biosynthesis > organelle machinery > mitochondrial ribosome > large ribosomal subunit proteome > component mtRPL29
Species: Avicennia marina
Database: MapMan bin assignment (PLAZA 5.0)
Identifier: 17.7.1.1.26
Parent bin: Protein biosynthesis > organelle machinery > mitochondrial ribosome > large ribosomal subunit proteome

Genes assigned to this bin (1):
- MSTRG.23103
